Fatty acid biosynthesis in Desulfotomaculum copahuensis

Class: Lipid metabolism. Proteins placed by automatic annotation (unreviewed entries).

Member: beta-ketoacyl-[acyl-carrier-protein] synthase III (EC 2.3.1.180); branched-chain beta-ketoacyl-[acyl-carrier-protein] synthase (EC 2.3.1.300). Genes: fabH (A6M21_00275, A0A1B7LDT2)
  malonyl-[ACP] + acetyl-CoA + H(+) = 3-oxobutanoyl-[ACP] + CO2 + CoA [RHEA:12080]
  2-methylpropanoyl-CoA + malonyl-[ACP] + H(+) = 4-methyl-3-oxopentanoyl-[ACP] + CO2 + CoA [RHEA:42268]
  3-methylbutanoyl-CoA + malonyl-[ACP] + H(+) = 5-methyl-3-oxohexanoyl-[ACP] + CO2 + CoA [RHEA:42272]
  (2S)-2-methylbutanoyl-CoA + malonyl-[ACP] + H(+) = (4S)-4-methyl-3-oxohexanoyl-[ACP] + CO2 + CoA [RHEA:42276]
Member: 3-oxoacyl-[acyl-carrier-protein] reductase (EC 1.1.1.100). Genes: A6M21_15715 (A0A1B7LAZ8), A6M21_00290 (A0A1B7LDV4), A6M21_09770 (A0A1B7LEK0), A6M21_05620 (A0A1B7LHB3), A6M21_05670 (A0A1B7LHH7)
  a (3R)-hydroxyacyl-[ACP] + NADP(+) = a 3-oxoacyl-[ACP] + NADPH + H(+) [RHEA:17397]
Member: beta-ketoacyl-[acyl-carrier-protein] synthase I (EC 2.3.1.41); beta-ketoacyl-[acyl-carrier-protein] synthase II (EC 2.3.1.179). Genes: A6M21_00300 (A0A1B7LDU8), A6M21_03085 (A0A1B7LIQ7)
  a fatty acyl-[ACP] + malonyl-[ACP] + H(+) = a 3-oxoacyl-[ACP] + holo-[ACP] + CO2 [RHEA:22836]
  (9Z)-hexadecenoyl-[ACP] + malonyl-[ACP] + H(+) = 3-oxo-(11Z)-octadecenoyl-[ACP] + holo-[ACP] + CO2 [RHEA:55040]
Other members. Genes: acpP (A6M21_00295, A0A1B7LDU1), A6M21_09735 (A0A1B7LEH2), A6M21_03755 (A0A1B7LIZ1)
